Organism: Solemya velesiana gill symbiont. Proteins placed by automatic annotation (unreviewed entries).

Sub-pathway: L-valine from pyruvate
Step 1 of 4: acetolactate synthase (EC 2.2.1.6). Genes: BOW51_11460 (A0A1T2KR91), BOW51_11465 (A0A1T2KRR1)
  2 pyruvate + H(+) = (2S)-2-acetolactate + CO2 [RHEA:25249]
Step 2 of 4: ketol-acid reductoisomerase (NADP(+)) (EC 1.1.1.86); ketol-acid reductoisomerase [NAD(P)(+)] (EC 1.1.1.383). Genes: ilvC (BOW51_11455, A0A1T2KRR2)
  (2R)-2,3-dihydroxy-3-methylbutanoate + NADP(+) = (2S)-2-acetolactate + NADPH + H(+) [RHEA:22068]
  (2R,3R)-2,3-dihydroxy-3-methylpentanoate + NADP(+) = (S)-2-ethyl-2-hydroxy-3-oxobutanoate + NADPH + H(+) [RHEA:13493]
Step 3 of 4: dihydroxy-acid dehydratase (EC 4.2.1.9). Genes: ilvD (BOW51_07660, A0A1T2KTZ8)
  (2R,3R)-2,3-dihydroxy-3-methylpentanoate = (S)-3-methyl-2-oxopentanoate + H2O [RHEA:27694]
  (2R)-2,3-dihydroxy-3-methylbutanoate = 3-methyl-2-oxobutanoate + H2O [RHEA:24809]
Step 4 of 4: branched-chain-amino-acid transaminase (EC 2.6.1.42). Genes: ilvE (BOW51_03935, A0A1T2KWG6)
  L-isoleucine + 2-oxoglutarate = (S)-3-methyl-2-oxopentanoate + L-glutamate [RHEA:24801]
  L-leucine + 2-oxoglutarate = 4-methyl-2-oxopentanoate + L-glutamate [RHEA:18321]
  L-valine + 2-oxoglutarate = 3-methyl-2-oxobutanoate + L-glutamate [RHEA:24813]

Pathway: L-valine biosynthesis (amino-acid biosynthesis) in Solemya velesiana gill symbiont.
